D-Glutamine and D-glutamate metabolism in Eggerthella guodeyinii
Subsystem of 2690837.3 (emmamglass/ProbioticsAndWomensHealth), a genome-scale metabolic model of Eggerthella guodeyinii. It holds 3 reactions and 4 genes.
The model file names no subsystems; reactions are grouped by the subsystem or pathway that their identifiers have in BiGG, VMH, KEGG or MetaCyc, so a group may be only a fragment of its pathway.
Identifiers like ele:Elen_1955 are KEGG genes, often of other species, which seem to stand in for this genome's matching genes.

1. Glutamate Racemase (rxn00193_c), EC 5.1.1.3
   L-Glutamate <-> D-Glutamate  (cytosol)
   Genes: ele:Elen_1955

2. UDP-N-acetylmuramoyl-L-alanine:D-glutamate ligase(ADP-forming) (rxn02008_c), EC 6.3.2.9
   UDP-N-acetylmuramoyl-L-alanine + D-Glutamate + ATP -> UDP-N-acetylmuramoyl-L-alanyl-D-glutamate + ADP + Phosphate + H+  (cytosol)
   Genes: ele:Elen_2097

3. UDP-N-acetylmuramate:L-alanine ligase (ADP-forming) (rxn02286_c), EC 6.3.2.8
   ATP + L-Alanine + UDP-MurNAc -> ADP + Phosphate + H+ + UDP-N-acetylmuramoyl-L-alanine  (cytosol)
   Genes: ele:Elen_2094 or ndk:I601_2734